NAD(+) biosynthesis in Hymenobacter metallilatus

Class: Cofactor biosynthesis. Proteins placed by automatic annotation (unreviewed entries).

Sub-pathway: nicotinate D-ribonucleotide from nicotinate
Step 1 of 1: nicotinate phosphoribosyltransferase (EC 6.3.4.21). Genes: EI290_00970 (A0A3R9PG20)
  5-phospho-alpha-D-ribose 1-diphosphate + nicotinate + ATP + H2O = nicotinate beta-D-ribonucleotide + ADP + phosphate + diphosphate [RHEA:36163]

Sub-pathway: quinolinate from L-kynurenine
Step 1 of 3: kynurenine 3-monooxygenase (EC 1.14.13.9). Genes: kmo (EI290_14085, A0A3R9UGR2)
  L-kynurenine + NADPH + O2 + H(+) = 3-hydroxy-L-kynurenine + NADP(+) + H2O [RHEA:20545]
Step 2 of 3: kynureninase (EC 3.7.1.3). Genes: kynU (EI290_14115, A0A428JF55)
  3-hydroxy-L-kynurenine + H2O = 3-hydroxyanthranilate + L-alanine + H(+) [RHEA:25143]
  L-kynurenine + H2O = anthranilate + L-alanine + H(+) [RHEA:16813]
Step 3 of 3: 3-hydroxyanthranilate 3,4-dioxygenase (EC 1.13.11.6). Genes: nbaC (EI290_14145, A0A3R9UGS4)
  3-hydroxyanthranilate + O2 = (2Z,4Z)-2-amino-3-carboxymuconate 6-semialdehyde [RHEA:17953]

Sub-pathway: nicotinate D-ribonucleotide from quinolinate
Step 1 of 1: nicotinate-nucleotide diphosphorylase (carboxylating) (EC 2.4.2.19). Genes: nadC (EI290_14560, A0A3R9NFG0)
  nicotinate beta-D-ribonucleotide + CO2 + diphosphate = quinolinate + 5-phospho-alpha-D-ribose 1-diphosphate + 2 H(+) [RHEA:12733]

Sub-pathway: deamido-NAD(+) from nicotinate D-ribonucleotide
Step 1 of 1: nicotinate-nucleotide adenylyltransferase (EC 2.7.7.18). Genes: nadD (EI290_05565, A0A428JPP8)
  nicotinate beta-D-ribonucleotide + ATP + H(+) = deamido-NAD(+) + diphosphate [RHEA:22860]

Sub-pathway: NAD(+) from deamido-NAD(+) (L-Gln route)
Step 1 of 1: NAD(+) synthase (glutamine-hydrolyzing) (EC 6.3.5.1). Genes: nadE (EI290_03580, A0A3R9MBQ0)
  deamido-NAD(+) + L-glutamine + ATP + H2O = L-glutamate + AMP + diphosphate + NAD(+) + H(+) [RHEA:24384]
